Thhalv10021126m.g targets
Eutrema salsugineum, PlantRegMap

Method: promoter scan with the factor's binding motif, no further support

Genes with the motif in their promoter (308):
Thhalv10014228m.g, Thhalv10027121m.g, Thhalv10008972m.g, Thhalv10025117m.g, Thhalv10001694m.g, Thhalv10020015m.g, Thhalv10027027m.g, Thhalv10019105m.g, Thhalv10027612m.g, Thhalv10009963m.g, Thhalv10026032m.g, Thhalv10029065m.g, Thhalv10025183m.g, Thhalv10004835m.g, Thhalv10002169m.g, Thhalv10014052m.g, Thhalv10015198m.g, Thhalv10015737m.g, Thhalv10027086m.g, Thhalv10021535m.g, Thhalv10026563m.g, Thhalv10002790m.g, Thhalv10009684m.g, Thhalv10006026m.g, Thhalv10006227m.g,
Thhalv10021512m.g, Thhalv10010797m.g, Thhalv10027069m.g, Thhalv10000626m.g, Thhalv10009040m.g, Thhalv10021565m.g, Thhalv10014471m.g, Thhalv10008035m.g, Thhalv10014614m.g, Thhalv10007902m.g, Thhalv10016220m.g, Thhalv10008897m.g, Thhalv10003638m.g, Thhalv10000926m.g, Thhalv10026779m.g, Thhalv10027526m.g, Thhalv10005570m.g, Thhalv10004791m.g, Thhalv10003080m.g, Thhalv10022785m.g, Thhalv10029025m.g, Thhalv10018609m.g, Thhalv10019170m.g, Thhalv10026572m.g, Thhalv10001987m.g,
Thhalv10009715m.g, Thhalv10012808m.g, Thhalv10017474m.g, Thhalv10018845m.g, Thhalv10006639m.g, Thhalv10012486m.g, Thhalv10021339m.g, Thhalv10014416m.g, Thhalv10009174m.g, Thhalv10016113m.g, Thhalv10020975m.g, Thhalv10002917m.g, Thhalv10012661m.g, Thhalv10007562m.g, Thhalv10024834m.g, Thhalv10003676m.g, Thhalv10016760m.g, Thhalv10011012m.g, Thhalv10012270m.g, Thhalv10011991m.g, Thhalv10022769m.g, Thhalv10025632m.g, Thhalv10000258m.g, Thhalv10006939m.g, Thhalv10022718m.g,
Thhalv10021107m.g, Thhalv10002939m.g, Thhalv10028062m.g, Thhalv10017841m.g, Thhalv10004137m.g, Thhalv10023102m.g, Thhalv10003157m.g, Thhalv10015589m.g, Thhalv10007753m.g, Thhalv10000275m.g, Thhalv10003834m.g, Thhalv10025554m.g, Thhalv10016809m.g, Thhalv10003901m.g, Thhalv10011008m.g, Thhalv10015606m.g, Thhalv10007722m.g, Thhalv10025036m.g, Thhalv10025347m.g, Thhalv10020531m.g, Thhalv10020035m.g, Thhalv10004231m.g, Thhalv10006903m.g, Thhalv10017601m.g, Thhalv10017327m.g,
Thhalv10003194m.g, Thhalv10012297m.g, Thhalv10014311m.g, Thhalv10016554m.g, Thhalv10021834m.g, Thhalv10028702m.g, Thhalv10017381m.g, Thhalv10017176m.g, Thhalv10026090m.g, Thhalv10008604m.g, Thhalv10023218m.g, Thhalv10022033m.g, Thhalv10009587m.g, Thhalv10013739m.g, Thhalv10026970m.g, Thhalv10004419m.g, Thhalv10028721m.g, Thhalv10014772m.g, Thhalv10012500m.g, Thhalv10002007m.g, Thhalv10002568m.g, Thhalv10022654m.g, Thhalv10020394m.g, Thhalv10013440m.g, Thhalv10020566m.g,
Thhalv10023609m.g, Thhalv10026305m.g, Thhalv10000946m.g, Thhalv10015741m.g, Thhalv10024567m.g, Thhalv10022565m.g, Thhalv10008913m.g, Thhalv10022158m.g, Thhalv10003162m.g, Thhalv10017135m.g, Thhalv10011384m.g, Thhalv10018809m.g, Thhalv10022750m.g, Thhalv10022145m.g, Thhalv10012142m.g, Thhalv10002140m.g, Thhalv10025615m.g, Thhalv10029273m.g, Thhalv10020998m.g, Thhalv10009162m.g, Thhalv10011218m.g, Thhalv10024976m.g, Thhalv10014363m.g, Thhalv10011161m.g, Thhalv10013767m.g,
Thhalv10022628m.g, Thhalv10000105m.g, Thhalv10010832m.g, Thhalv10015638m.g, Thhalv10013899m.g, Thhalv10009142m.g, Thhalv10004190m.g, Thhalv10017919m.g, Thhalv10003230m.g, Thhalv10027866m.g, Thhalv10011462m.g, Thhalv10023811m.g, Thhalv10009465m.g, Thhalv10019327m.g, Thhalv10010226m.g, Thhalv10005209m.g, Thhalv10012522m.g, Thhalv10008234m.g, Thhalv10005153m.g, Thhalv10003954m.g, Thhalv10009930m.g, Thhalv10018453m.g, Thhalv10027184m.g, Thhalv10000376m.g, Thhalv10024983m.g,
Thhalv10001031m.g, Thhalv10010260m.g, Thhalv10015276m.g, Thhalv10014743m.g, Thhalv10017558m.g, Thhalv10028898m.g, Thhalv10014307m.g, Thhalv10007787m.g, Thhalv10022535m.g, Thhalv10023926m.g, Thhalv10011362m.g, Thhalv10004618m.g, Thhalv10019958m.g, Thhalv10017002m.g, Thhalv10023846m.g, Thhalv10000274m.g, Thhalv10028508m.g, Thhalv10018224m.g, Thhalv10026439m.g, Thhalv10006844m.g, Thhalv10011099m.g, Thhalv10022274m.g, Thhalv10009354m.g, Thhalv10001880m.g, Thhalv10024722m.g,
Thhalv10001606m.g, Thhalv10021972m.g, Thhalv10015932m.g, Thhalv10021987m.g, Thhalv10018623m.g, Thhalv10007633m.g, Thhalv10020016m.g, Thhalv10017430m.g, Thhalv10009665m.g, Thhalv10017454m.g, Thhalv10028993m.g, Thhalv10005840m.g, Thhalv10020176m.g, Thhalv10021033m.g, Thhalv10029052m.g, Thhalv10003719m.g, Thhalv10001164m.g, Thhalv10018600m.g, Thhalv10025404m.g, Thhalv10007223m.g, Thhalv10003109m.g, Thhalv10019869m.g, Thhalv10012441m.g, Thhalv10002146m.g, Thhalv10000429m.g,
Thhalv10025736m.g, Thhalv10006716m.g, Thhalv10026649m.g, Thhalv10011452m.g, Thhalv10014771m.g, Thhalv10004393m.g, Thhalv10002782m.g, Thhalv10021126m.g, Thhalv10006558m.g, Thhalv10001272m.g, Thhalv10027458m.g, Thhalv10023178m.g, Thhalv10010999m.g, Thhalv10027357m.g, Thhalv10024358m.g, Thhalv10008712m.g, Thhalv10019070m.g, Thhalv10026982m.g, Thhalv10028627m.g, Thhalv10022507m.g, Thhalv10016761m.g, Thhalv10006669m.g, Thhalv10011622m.g, Thhalv10013520m.g, Thhalv10005810m.g,
Thhalv10008848m.g, Thhalv10001047m.g, Thhalv10009189m.g, Thhalv10016364m.g, Thhalv10003133m.g, Thhalv10007685m.g, Thhalv10022026m.g, Thhalv10020026m.g, Thhalv10023409m.g, Thhalv10011361m.g, Thhalv10000826m.g, Thhalv10027641m.g, Thhalv10002919m.g, Thhalv10018306m.g, Thhalv10016417m.g, Thhalv10029514m.g, Thhalv10015267m.g, Thhalv10020105m.g, Thhalv10016144m.g, Thhalv10022671m.g, Thhalv10026681m.g, Thhalv10002688m.g, Thhalv10012081m.g, Thhalv10003614m.g, Thhalv10015566m.g,
Thhalv10026482m.g, Thhalv10003301m.g, Thhalv10010432m.g, Thhalv10013248m.g, Thhalv10029523m.g, Thhalv10000894m.g, Thhalv10001274m.g, Thhalv10018305m.g, Thhalv10016464m.g, Thhalv10013913m.g, Thhalv10025365m.g, Thhalv10019903m.g, Thhalv10010280m.g, Thhalv10000010m.g, Thhalv10019107m.g, Thhalv10011950m.g, Thhalv10021230m.g, Thhalv10001169m.g, Thhalv10009637m.g, Thhalv10002723m.g, Thhalv10000765m.g, Thhalv10005104m.g, Thhalv10019539m.g, Thhalv10013073m.g, Thhalv10024982m.g,
Thhalv10001176m.g, Thhalv10024480m.g, Thhalv10005932m.g, Thhalv10000306m.g, Thhalv10017069m.g, Thhalv10010893m.g, Thhalv10014530m.g, Thhalv10021081m.g
